Organism: Allocoprococcus comes. Proteins placed by automatic annotation (unreviewed entries).

Sub-pathway: D-glyceraldehyde 3-phosphate and beta-D-fructose 6-phosphate from D-ribose 5-phosphate and D-xylulose 5-phosphate (non-oxidative stage)
Step 2 of 3: transaldolase (EC 2.2.1.2). Genes: fsa (DWX03_12725, A0A174R304)
  D-sedoheptulose 7-phosphate + D-glyceraldehyde 3-phosphate = D-erythrose 4-phosphate + beta-D-fructose 6-phosphate [RHEA:17053]

Pathway: pentose phosphate pathway (carbohydrate degradation) in Allocoprococcus comes.
